CTP biosynthesis via de novo pathway in Agrocybe pediades

Class: Pyrimidine metabolism. Proteins placed by automatic annotation (unreviewed entries).

Sub-pathway: CTP from UDP
Step 2 of 2: CTP synthase (glutamine hydrolyzing) (EC 6.3.4.2). Genes: D9613_008779 (A0A8H4QSD5)
  UTP + L-glutamine + ATP + H2O = CTP + L-glutamate + ADP + phosphate + 2 H(+) [RHEA:26426]
